Predicted complex C1orf159-CASP6-GBP1-GBP3 and others
Organism: Homo sapiens
Complex Portal accession: CPX-14992

Components:
1. GBP1 (Guanylate-binding protein 1, UniProt P32455)
2. CASP6 (Caspase-6, UniProt P55212)
3. C1orf159 (Uncharacterized protein C1orf159, UniProt Q96HA4)
4. GBP5 (Guanylate-binding protein 5, UniProt Q96PP8)
5. GBP3 (Guanylate-binding protein 3, UniProt Q9H0R5)

hu.MAP: huMAP3_15160.1
Evidence: machine learning method evidence used in automatic assertion (ECO:0008004)